Phosphatidylglycerol biosynthesis in Rickettsia rickettsii str. 'Sheila Smith'

Class: Phospholipid metabolism. Proteins placed by automatic annotation (unreviewed entries).

Sub-pathway: phosphatidylglycerol from CDP-diacylglycerol
Step 2 of 2: phosphatidylglycerophosphatase (EC 3.1.3.27). Genes: A1G_06385 (A0A0H3AYM5)
  a 1,2-diacyl-sn-glycero-3-phospho-(1'-sn-glycero-3'-phosphate) + H2O = a 1,2-diacyl-sn-glycero-3-phospho-(1'-sn-glycerol) + phosphate [RHEA:33751]
